Organism: Ilyobacter polytropus DSM 2926. Proteins placed by automatic annotation (unreviewed entries).

Sub-pathway: phosphatidylethanolamine from CDP-diacylglycerol
Step 2 of 2: phosphatidylserine decarboxylase (EC 4.1.1.65). Genes: psd (Ilyop_2797, E3HDE9)
  a 1,2-diacyl-sn-glycero-3-phospho-L-serine + H(+) = a 1,2-diacyl-sn-glycero-3-phosphoethanolamine + CO2 [RHEA:20828]

Pathway: phosphatidylethanolamine biosynthesis (phospholipid metabolism) in Ilyobacter polytropus DSM 2926.
